A KEGG organism pathway
Organism: Salicibibacter cibarius (Prokaryotes > Bacteria > Bacilli > Salicibibacter)
Derived from the reference map by orthology, which does not show that the pathway is active here.

## Reactions
* 1D-myo-Inositol 3-phosphate => myo-Inositol. 1D-myo-Inositol 3-phosphate + H2O <=> myo-Inositol + Orthophosphate (R01187, EC 3.1.3.25). Catalysed by myo-inositol-1(or 4)-monophosphatase: HUG15_15220.
* Inositol 1-phosphate => myo-Inositol. Inositol 1-phosphate + H2O <=> myo-Inositol + Orthophosphate (R01185, EC 3.1.3.25). Catalysed by myo-inositol-1(or 4)-monophosphatase: HUG15_15220.
* 3-Oxopropanoate => Acetyl-CoA. 3-Oxopropanoate + CoA + NAD+ <=> Acetyl-CoA + CO2 + NADH + H+ (R00705, EC 1.2.1.18, 1.2.1.27). Catalysed by malonate-semialdehyde dehydrogenase (acetylating) / methylmalonate-semialdehyde dehydrogenase: HUG15_02905, HUG15_04860.
* 3-Oxopropanoate => Acetyl-CoA. 3-Oxopropanoate + CoA + NADP+ <=> Acetyl-CoA + CO2 + NADPH + H+ (R00706, EC 1.2.1.18). Catalysed by malonate-semialdehyde dehydrogenase (acetylating) / methylmalonate-semialdehyde dehydrogenase: HUG15_02905, HUG15_04860.
* Glycerone phosphate => D-Glyceraldehyde 3-phosphate. D-Glyceraldehyde 3-phosphate <=> Glycerone phosphate (R01015, EC 5.3.1.1). Catalysed by triosephosphate isomerase (TIM): HUG15_21255.
* myo-Inositol 4-phosphate => myo-Inositol. myo-Inositol 4-phosphate + H2O <=> myo-Inositol + Orthophosphate (R01186, EC 3.1.3.25). Catalysed by myo-inositol-1(or 4)-monophosphatase: HUG15_15220.

The pathway described above: Inositol phosphate metabolism - Salicibibacter cibarius
KEGG pathway scia00562
Class: Metabolism > Carbohydrate metabolism
